A KEGG organism pathway
Organism: Microbacterium oxydans (Prokaryotes > Bacteria > Actinomycetota > Microbacterium)
The steps and any description are KEGG's general ones. This genome's genes are matched to them by orthology.

## Reaction sequence 1
1. 5-(2-Hydroxyethyl)-4-methylthiazole => 4-Methyl-5-(2-phosphooxyethyl)thiazole. ATP + 5-(2-Hydroxyethyl)-4-methylthiazole <=> ADP + 4-Methyl-5-(2-phosphooxyethyl)thiazole (R04448, EC 2.7.1.50). Catalysed by hydroxyethylthiazole kinase: thiM (CVS54_01339).
2. New starting compound: 4-Amino-5-hydroxymethyl-2-methylpyrimidine => 4-Amino-2-methyl-5-(phosphooxymethyl)pyrimidine. ATP + 4-Amino-5-hydroxymethyl-2-methylpyrimidine <=> ADP + 4-Amino-2-methyl-5-(phosphooxymethyl)pyrimidine (R03471, EC 2.7.1.49). Catalysed by hydroxymethylpyrimidine kinase / phosphomethylpyrimidine kinase / thiamine-phosphate diphosphorylase: thiD (CVS54_01340).
3. 4-Amino-2-methyl-5-(phosphooxymethyl)pyrimidine => 4-Amino-5-hydroxymethyl-2-methylpyrimidine diphosphate. ATP + 4-Amino-2-methyl-5-(phosphooxymethyl)pyrimidine <=> ADP + 4-Amino-5-hydroxymethyl-2-methylpyrimidine diphosphate (R04509, EC 2.7.4.7). Catalysed by hydroxymethylpyrimidine kinase / phosphomethylpyrimidine kinase / thiamine-phosphate diphosphorylase: thiD.
4. 4-Amino-5-hydroxymethyl-2-methylpyrimidine diphosphate + 4-Methyl-5-(2-phosphooxyethyl)thiazole => Thiamin monophosphate. 4-Amino-5-hydroxymethyl-2-methylpyrimidine diphosphate + 4-Methyl-5-(2-phosphooxyethyl)thiazole <=> Diphosphate + Thiamin monophosphate (R03223, EC 2.5.1.3). Catalysed by hydroxymethylpyrimidine kinase / phosphomethylpyrimidine kinase / thiamine-phosphate diphosphorylase: thiD.

## Further reactions
* 4-Amino-5-hydroxymethyl-2-methylpyrimidine diphosphate + 2-(2-Carboxy-4-methylthiazol-5-yl)ethyl phosphate => Thiamin monophosphate. 4-Amino-5-hydroxymethyl-2-methylpyrimidine diphosphate + 2-(2-Carboxy-4-methylthiazol-5-yl)ethyl phosphate <=> Thiamin monophosphate + Diphosphate + CO2 (R10712, EC 2.5.1.3). Catalysed by hydroxymethylpyrimidine kinase / phosphomethylpyrimidine kinase / thiamine-phosphate diphosphorylase: thiD.
* Thiamin monophosphate => Thiamin diphosphate. ATP + Thiamin monophosphate <=> ADP + Thiamin diphosphate (R00617, EC 2.7.4.16). Catalysed by thiamine-monophosphate kinase: thiL (CVS54_02044).
* Thiamin monophosphate => Thiamine. Thiamin monophosphate + H2O <=> Thiamine + Orthophosphate (R02135, EC 3.1.3.100). Catalysed by ribosome biogenesis GTPase / thiamine phosphate phosphatase: rsgA (CVS54_02315).
* Thiamin diphosphate => Thiamin monophosphate. Thiamin diphosphate + H2O <=> Thiamin monophosphate + Orthophosphate (R00615, EC 3.6.1.-). Catalysed by ribosome biogenesis GTPase / thiamine phosphate phosphatase: rsgA.
* Thiamin diphosphate => Thiamin triphosphate. Thiamin diphosphate + ADP <=> Thiamin triphosphate + AMP (R11319, EC 2.7.4.3). Catalysed by adenylate kinase: adk (CVS54_02991).
* D-Glyceraldehyde 3-phosphate + Pyruvate => 1-Deoxy-D-xylulose 5-phosphate. Pyruvate + D-Glyceraldehyde 3-phosphate <=> 1-Deoxy-D-xylulose 5-phosphate + CO2 (R05636, EC 2.2.1.7). Catalysed by 1-deoxy-D-xylulose-5-phosphate synthase: dxs (CVS54_01784).
* [Enzyme]-cysteine + L-Cysteine => [Enzyme]-S-sulfanylcysteine. [Enzyme]-cysteine + L-Cysteine <=> [Enzyme]-S-sulfanylcysteine + L-Alanine (R07460, EC 2.8.1.7). Catalysed by cysteine desulfurase: iscS_1 (CVS54_01986), iscS_2 (CVS54_02491).

Name of this pathway: Thiamine metabolism - Microbacterium oxydans
KEGG pathway moy00730
Class: Metabolism > Metabolism of cofactors and vitamins

## Modules complete in this genome
* Thiamine salvage pathway, HMP/HET => TMP (M00899)
